Organism: Lacisediminihabitans profunda. Proteins placed by automatic annotation (unreviewed entries).

Sub-pathway: IMP from hypoxanthine
Step 1 of 1: hypoxanthine phosphoribosyltransferase (EC 2.4.2.8). Genes: hpt (FVP33_10285, A0A5C8UQ63)
  IMP + diphosphate = hypoxanthine + 5-phospho-alpha-D-ribose 1-diphosphate [RHEA:17973]
  GMP + diphosphate = guanine + 5-phospho-alpha-D-ribose 1-diphosphate [RHEA:25424]

Pathway: IMP biosynthesis via salvage pathway (purine metabolism) in Lacisediminihabitans profunda.
